Pathway: Xylene degradation - Lysobacter soli
KEGG pathway lsol00622
Organism: Lysobacter soli (Prokaryotes > Bacteria > other Gammaproteobacteria > Lysobacter)
Projected from a reference pathway through KEGG orthologs, so not all of it need apply to this organism.
Class: Metabolism > Xenobiotics biodegradation and metabolism

Reactions:
* 2-Hydroxy-2,4-pentadienoate => 4-Hydroxy-2-oxopentanoate. 2-Hydroxy-2,4-pentadienoate + H2O <=> 4-Hydroxy-2-oxopentanoate (R02601, EC 4.2.1.80). Catalysed by 2-keto-4-pentenoate hydratase: GOY17_01955.
* 2-Hydroxy-5-methyl-cis,cis-muconic semialdehyde => 2-Hydroxy-5-methyl-cis,cis-muconate. 2-Hydroxy-5-methyl-cis,cis-muconic semialdehyde + NAD+ + H2O <=> 2-Hydroxy-5-methyl-cis,cis-muconate + NADH + H+ (R05353, EC 1.2.1.85). Catalysed by aminomuconate-semialdehyde/2-hydroxymuconate-6-semialdehyde dehydrogenase: GOY17_11460.
* 2-Hydroxy-5-methyl-cis,cis-muconate <=> 2-Oxo-5-methyl-cis-muconate (R05389, EC 5.3.2.6). Catalysed by 4-oxalocrotonate tautomerase: GOY17_09320, GOY17_09030.

Compounds on the reference map, across all species:
Pyruvate; Acetyl-CoA; Acetaldehyde; Propanoyl-CoA; Propanal; 2-Hydroxy-2,4-pentadienoate; Toluate; 2,3-Dihydroxytoluene; 4-Hydroxy-2-oxopentanoate; 2-Hydroxy-6-keto-2,4-heptadienoate; p-Cymene; p-Cumic alcohol; 4-Isopropylbenzaldehyde; p-Cumate; cis-2,3-Dihydroxy-2,3-dihydro-p-cumate; 2,3-Dihydroxy-p-cumate; 2-Hydroxy-3-carboxy-6-oxo-7-methylocta-2,4-dienoate; 2-Hydroxy-6-oxo-7-methylocta-2,4-dienoate; 1,6-Dihydroxy-5-methylcyclohexa-2,4-dienecarboxylate; cis-1,2-Dihydroxy-4-methylcyclohexa-3,5-diene-1-carboxylate; 4-Methylcatechol; 1,2-Dihydroxy-6-methylcyclohexa-3,5-dienecarboxylate; p-Xylene; 4-Methylbenzyl alcohol; p-Tolualdehyde; 2-Hydroxy-5-methyl-cis,cis-muconic semialdehyde; 4-Hydroxy-2-oxohexanoic acid; m-Xylene; 3-Methylbenzaldehyde; m-Methylbenzoate; o-Xylene; 2-Methylbenzyl alcohol; 2-Methylbenzaldehyde; o-Toluate; 3-Methylbenzyl alcohol; 2-Hydroxy-5-methyl-cis,cis-muconate; 2-Oxo-5-methyl-cis-muconate; 2-Hydroxy-cis-hex-2,4-dienoate

Related pathways:
* Glycolysis / Gluconeogenesis; Citrate cycle (TCA cycle); Toluene degradation; Propanoate metabolism
